Inositol phosphate metabolism - Leptotrichia alba
KEGG pathway lala00562
Organism: Leptotrichia alba (Prokaryotes > Bacteria > Fusobacteriota > Leptotrichia)
Projected from a reference pathway through KEGG orthologs, so not all of it need apply to this organism.
Only part of this genome's gene assignments is listed here.
Class: Metabolism > Carbohydrate metabolism

Reactions
  Glycerone phosphate => D-Glyceraldehyde 3-phosphate. D-Glyceraldehyde 3-phosphate <=> Glycerone phosphate (R01015, EC 5.3.1.1). Catalysed by triosephosphate isomerase (TIM): tpiA (AB8B28_03665).
